MapMan bin: RNA biosynthesis > RNA polymerase II-dependent transcription > transcription co-activation > TFIId complex > component TAF8
Species: Helianthus annuus
Database: MapMan bin assignment (PLAZA 5.0)
Identifier: 15.3.4.2.6
Parent bin: RNA biosynthesis > RNA polymerase II-dependent transcription > transcription co-activation > TFIId complex

Genes assigned to this bin (4):
- HanXRQChr02g0051621
- HanXRQChr06g0165421
- HanXRQChr07g0199731
- HanXRQChr15g0488891
